AGORA2 Salmonella bongori serovar 44 z39 : Alanine and aspartate metabolism
Organism: Salmonella bongori serovar 44 z39 
10 reactions and 11 genes.

1. Alanine Racemase, EC 5.1.1.1
   L-alanine <-> D-alanine  (cytosol)
   Genes: Z005_RS06280 or Z005_RS19265
   Rhea 20252; KEGG R00401; MetaNetX MNXR95693

2. D-alanine--D-alanine ligase (EC 6.3.2.4)
   2 D-alanine + ATP -> ADP + D-Alanyl-D-alanine + H+ + phosphate  (cytosol)
   MetaNetX MNXR614

3. D-Amino acid dehydrogenase, EC 1.4.99.1
   D-alanine + FAD + H2O -> FADH2 + Ammonium + Pyruvate  (cytosol)
   Genes: Z005_RS06285
   MetaNetX MNXR82105

4. Argininosuccinate Lyase, EC 4.3.2.1
   N(omega)-(L-Arginino)succinate <-> L-arginine + Fumarate  (cytosol)
   Genes: Z005_RS15080
   Rhea 24023; KEGG R01086; MetaNetX MNXR95948

5. Argininosuccinate Synthase, EC 6.3.4.5
   L-aspartate + ATP + L-citrulline -> AMP + N(omega)-(L-Arginino)succinate + H+ + Diphosphate  (cytosol)
   Genes: Z005_RS00505
   Rhea 10935; KEGG R01954; MetaNetX MNXR95949

6. Asparagine Synthase (Glutamine-Hydrolysing), EC 6.3.5.4
   L-aspartate + ATP + L-glutamine + H2O -> AMP + L-asparagine + L-glutamate + H+ + Diphosphate  (cytosol)
   Genes: Z005_RS07955
   Rhea 12231; KEGG R00578; MetaNetX MNXR96059

7. L-Asparagine Amidohydrolase / Cyanoamino Acid Metabolism / Nitrogen Metabolism Ec:3.5.1.1 Ec:3.5.1.38
   L-asparagine + H2O -> L-aspartate + Ammonium  (cytosol)
   Genes: Z005_RS10695 or Z005_RS15970
   MetaNetX MNXR81754

8. asparagine synthetase, EC 6.3.1.1
   L-aspartate + ATP + Ammonium -> AMP + L-asparagine + H+ + Diphosphate  (cytosol)
   Genes: Z005_RS18760
   MetaNetX MNXR81756

9. L-aspartase, EC 4.3.1.1
   L-aspartate -> Fumarate + Ammonium  (cytosol)
   Genes: Z005_RS01395
   Rhea 16604; KEGG R00490; MetaNetX MNXR96099

10. Aspartate Transaminase, EC 2.6.1.1
   2-Oxoglutarate + L-aspartate <-> L-glutamate + Oxaloacetate  (cytosol)
   Genes: Z005_RS17650
   Rhea 21827; KEGG R00355; MetaNetX MNXR96079

Genes: Z005_RS06280, Z005_RS19265, Z005_RS15080, Z005_RS00505, Z005_RS07955, Z005_RS18760, Z005_RS01395, Z005_RS17650, Z005_RS06285, Z005_RS10695, Z005_RS15970